Trehalose biosynthesis in Natronobacterium haloterrestre

Class: Glycan biosynthesis. Proteins placed by automatic annotation (unreviewed entries).

Member: trehalose-phosphatase (EC 3.1.3.12). Genes: SAMN05444422_103171 (A0A1I1F4G6)
  alpha,alpha-trehalose 6-phosphate + H2O = alpha,alpha-trehalose + phosphate [RHEA:23420]
